Organism: Bos taurus

Ligands in cell-cell communication lists:
ZG16B: listed by ConnectomeDB2025; inferred from the human pair; PMID 20802527

Receptor: TLR6
Protein name: Toll-like receptor 6